1926276.3 (emmamglass/ProbioticsAndWomensHealth): Lysine biosynthesis
Organism: Actinomyces culturomici
11 reactions and 18 genes.
The model file names no subsystems; reactions are grouped by the subsystem or pathway that their identifiers have in BiGG, VMH, KEGG or MetaCyc, so a group may be only a fragment of its pathway.
Gene identifiers with a prefix, such as avc:NCTC10951_01646, appear to be sequence matches in KEGG and can belong to other species.

- Succinyl-CoA + tetrahydrodipicolinate + H2O <-> N-Succinyl-L-2-amino-6-oxopimelate + CoA in the cytosol. Succinyl-Coa:2,3,4,5-Tetrahydropyridine-2,6-Dicarboxylate N-Succinyltransferase (EC 2.3.1.117), encoded by avc:NCTC10951_01646.
- 2-Oxoglutarate + N-Succinyl-L-2,6-diaminopimelate <-> L-Glutamate + N-Succinyl-L-2-amino-6-oxopimelate in the cytosol. N-Succinyl-L-2,6-Diaminoheptanedioate:2-Oxoglutarate Amino-Transferase (EC 2.6.1.17), encoded by actp:B6G06_03580.
- L-2-Aminoadipate + 2-Oxoglutarate <-> L-Glutamate + 2-Oxoadipate in the cytosol. 2-Aminoadipic Aminotransferase (EC 2.6.1.39), encoded by scd:Spica_0930 or soo:FBF35_10395.
- N-Succinyl-L-2,6-diaminopimelate + H2O <-> Succinate + LL-2,6-Diaminopimelate in the cytosol. N-Succinyl-LL-2,6-diaminoheptanedioate amidohydrolase (EC 3.5.1.18), encoded by san:gbs1687 or soo:FBF35_02705 or mema:MMAB1_1474.
- LL-2,6-Diaminopimelate <-> meso-2,6-Diaminopimelate in the cytosol. DAPE (EC 5.1.1.7), encoded by soo:FBF35_06665.
- H+ + meso-2,6-Diaminopimelate -> L-Lysine + CO2 in the cytosol. DAP-decarboxylase (EC 4.1.1.20), encoded by soo:FBF35_03375 or caer:CSV91_01285.
- ATP + meso-2,6-Diaminopimelate + UDP-N-acetylmuramoyl-L-alanyl-D-glutamate -> UDP-N-acetylmuramoyl-L-alanyl-D-gamma-glutamyl-meso-2-6-diaminopimelate + ADP + Phosphate + H+ in the cytosol. Udp-N-Acetylmuramoyl-L-Alanyl-D-Glutamate:(L)-Meso-2,6-Diaminoheptanedioate Gamma-Ligase (Adp-Forming) (EC 6.3.2.13), encoded by amy:ADJ76_03095 or fal:FRAAL2191 or smur:BWP33_05770.
- Ala-Ala + UDP-N-acetylmuramoyl-L-alanyl-D-gamma-glutamyl-meso-2-6-diaminopimelate + ATP <-> Phosphate + UDP-N-acetylmuramoyl-L-alanyl-D-glutamyl-6-carboxy-L-lysyl-D-alanyl- D-alanine + ADP + H+ in the cytosol. UDP-N-acetylmuramoyl-L-alanyl-D-glutamyl-meso-2,6-diaminopimeloyl-D-alanyl-D-alanine synthetase (EC 6.3.2.10, 6.3.2.15), encoded by slac:SKTS_14590 or hmo:HM1_1592 or soo:FBF35_06560.
- H2O + NADP + meso-2,6-Diaminopimelate <-> L-2-Amino-6-oxopimelate + NADPH + NH3 + H+ in the cytosol. meso-2,6-diaminoheptanedioate:NADP+ oxidoreductase (deaminating) (EC 1.4.1.16), encoded by actc:CHIBA101_2093.
- NAD + tetrahydrodipicolinate <-> Dihydrodipicolinate + NADH + H+ in the cytosol. (S)-2,3,4,5-tetrahydropyridine-2,6-dicarboxylate:NAD(P)+ oxidoreductase (EC 1.3.1.26), encoded by soo:FBF35_06770.
- NADP + tetrahydrodipicolinate <-> NADPH + H+ + Dihydrodipicolinate in the cytosol. (S)-2,3,4,5-tetrahydropyridine-2,6-dicarboxylate:NAD(P)+ oxidoreductase (EC 1.3.1.26), encoded by soo:FBF35_06770.